Lipoprotein biosynthesis (N-acyl transfer) in Candidatus Fukatsuia symbiotica

Class: Protein modification. Proteins placed by automatic annotation (unreviewed entries).

Member: apolipoprotein N-acyltransferase (EC 2.3.1.269). Genes: lnt (CCS41_04590, A0A2U8I6W6)
  N-terminal S-1,2-diacyl-sn-glyceryl-L-cysteinyl-[lipoprotein] + a glycerophospholipid = N-acyl-S-1,2-diacyl-sn-glyceryl-L-cysteinyl-[lipoprotein] + a 2-acyl-sn-glycero-3-phospholipid + H(+) [RHEA:48228]
